Organism: Eragrostis curvula

Inferred computationally, by protein orthology, from the curated rice pathway; names of forms and residue numbers follow that pathway's proteins.

Steps (the source gives no order; links and order are inferred where one step's product is used by another):

Step 1: Arsenate import by PT4
Inputs: arsenate [extracellular region]
Outputs: arsenate [cytosol]
Enzyme or catalyst: Homologues of PHT1;4 [plasma membrane], arsenate ion transmembrane transporter activity
Where:
  arsenate = arsenic acid
  Homologues of PHT1;4 = any of EJB05_56434, EJB05_47411
Leads to: step 2

Step 2: Conversion of As(V) to As(III)
Inputs: arsenate + GSH
Outputs: GSSG + arsenite(3-)
Compartment: cytosol
Enzyme or catalyst: As(V) reductase, arsenate reductase (glutaredoxin) activity (EC 1.20.4.1)
Where:
  GSH = glutathionate(1-)
  GSSG = glutathione disulfide(2-)
  As(V) reductase = any of EJB05_25564, EJB05_24391
Leads to: step 3

Step 3: Arsenite export Lsi2
Inputs: arsenite(3-) [cytosol]
Outputs: arsenite(3-) [extracellular region]
Enzyme or catalyst: EJB05_08313 [plasma membrane], arsenite transmembrane transporter activity
Leads to: step 4, step 5

Step 4: Arsenite import by aquaporins
Inputs: arsenite(3-) [extracellular region]
Outputs: arsenite(3-) [cytosol]
Enzyme or catalyst: Aquaporins [plasma membrane], arsenite transmembrane transporter activity
Where:
  Aquaporins = any of EJB05_24975, Homologues of NIP2;2, Homologues of NIP3;1, Homologues of NIP3;2, Homologues of PIP2;4, Homologues of PIP2;7
  Homologues of NIP2;2 = any of EJB05_45566, EJB05_45568
  Homologues of NIP3;1 = any of EJB05_23744, EJB05_12531
  Homologues of NIP3;2 = any of EJB05_54785, EJB05_09109, EJB05_52343
  Homologues of PIP2;4 = any of EJB05_55340, EJB05_12957
  Homologues of PIP2;7 = any of EJB05_50923, EJB05_29553, EJB05_50930, EJB05_50933, EJB05_43722
Leads to: step 3

Step 5: Arsenite import by NRAMP1
Inputs: arsenite(3-) [extracellular region]
Outputs: arsenite(3-) [cytosol]
Enzyme or catalyst: Homologues of NRAMP1 [plasma membrane], arsenite transmembrane transporter activity
Where:
  Homologues of NRAMP1 = any of EJB05_51679, EJB05_13214
Leads to: step 3

Step 6: DMAA import
Inputs: DMAA [extracellular region]
Outputs: DMAA [cytosol]
Enzyme or catalyst: EJB05_20015 [plasma membrane], obsolete inorganic molecular entity transmembrane transporter activity
Where:
  DMAA = dimethylarsinic acid

Step 7: MMAA import
Inputs: MMAA [extracellular region]
Outputs: MMAA [cytosol]
Where:
  MMAA = methylarsonic acid

Step 8: Sequesteration of As(III)
Inputs: As(III)-PC [cytosol]
Outputs: As(III)-PC [plant-type vacuole]
Enzyme or catalyst: Homologues of ABCC1 [plant-type vacuole membrane], ATPase-coupled arsenite transmembrane transporter activity (EC 7.3.2.7)
Where:
  As(III)-PC = complex of GSH, arsenite(3-)
  Homologues of ABCC1 = any of EJB05_38332, EJB05_38291

Members (25): EJB05_08313, EJB05_09109, EJB05_12531, EJB05_12957, EJB05_13214, EJB05_20015, EJB05_23744, EJB05_24391, EJB05_24975, EJB05_25564, EJB05_29553, EJB05_38291, EJB05_38332, EJB05_43722, EJB05_45566, EJB05_45568, EJB05_47411, EJB05_50923, EJB05_50930, EJB05_50933, EJB05_51679, EJB05_52343, EJB05_54785, EJB05_55340, EJB05_56434

Pathway: Arsenic uptake and detoxification
Plant Reactome R-ECU-9618218; GO: arsenate ion transmembrane transport (GO:1901684)

Parent pathway: Response to heavy metals